# Pentose phosphate pathway - Dickeya dadantii 3937
KEGG pathway ddd00030
Organism: Dickeya dadantii 3937 (Prokaryotes > Bacteria > Enterobacteria > Dickeya)
Derived from the reference map by orthology, which does not show that the pathway is active here.
Class: Metabolism > Carbohydrate metabolism

Pentose phosphate pathway (Pentose phosphate cycle) (module M00004, complete in this genome):
Step 1: beta-D-Glucose 6-phosphate => D-Glucono-1,5-lactone 6-phosphate. beta-D-Glucose 6-phosphate + NADP+ <=> D-Glucono-1,5-lactone 6-phosphate + NADPH + H+ (R02736, EC 1.1.1.363, 1.1.1.49). Catalysed by glucose-6-phosphate 1-dehydrogenase: zwf (Dda3937_03574). Alternatively: beta-D-Glucose 6-phosphate + NAD+ <=> D-Glucono-1,5-lactone 6-phosphate + NADH + H+ (R10907, EC 1.1.1.363). Catalysed by glucose-6-phosphate 1-dehydrogenase: zwf.
Step 2: D-Glucono-1,5-lactone 6-phosphate => 6-Phospho-D-gluconate. D-Glucono-1,5-lactone 6-phosphate + H2O <=> 6-Phospho-D-gluconate (R02035, EC 3.1.1.31). Catalysed by 6-phosphogluconolactonase: ybhE (Dda3937_03939), Dda3937_00845.
Step 3: 6-Phospho-D-gluconate => D-Ribulose 5-phosphate. 6-Phospho-D-gluconate + NADP+ <=> D-Ribulose 5-phosphate + CO2 + NADPH + H+ (R01528, EC 1.1.1.44). Catalysed by 6-phosphogluconate dehydrogenase: gnd (Dda3937_04507). Alternatively: 6-Phospho-D-gluconate + NAD+ <=> D-Ribulose 5-phosphate + CO2 + NADH + H+ (R10221, EC 1.1.1.343). Catalysed by 6-phosphogluconate dehydrogenase: gnd.
Step 4: D-Ribulose 5-phosphate <=> D-Xylulose 5-phosphate (R01529, EC 5.1.3.1). Catalysed by ribulose-phosphate 3-epimerase: rpe (Dda3937_04186).
Step 5: From the product of step 3: D-Ribulose 5-phosphate <=> D-Ribose 5-phosphate. D-Ribose 5-phosphate <=> D-Ribulose 5-phosphate (R01056, EC 5.3.1.6). Catalysed by ribose 5-phosphate isomerase A: rpiA (Dda3937_00408).
Step 6: D-Ribose 5-phosphate + D-Xylulose 5-phosphate <=> Sedoheptulose 7-phosphate + D-Glyceraldehyde 3-phosphate. Sedoheptulose 7-phosphate + D-Glyceraldehyde 3-phosphate <=> D-Ribose 5-phosphate + D-Xylulose 5-phosphate (R01641, EC 2.2.1.1). Catalysed by transketolase: Dda3937_04318, Dda3937_00659, Dda3937_01333, Dda3937_01334, tktA (Dda3937_00416).
Step 7: Sedoheptulose 7-phosphate + D-Glyceraldehyde 3-phosphate <=> D-Erythrose 4-phosphate + D-Fructose 6-phosphate (R08575, EC 2.2.1.2). Catalysed by transaldolase: talA (Dda3937_01398), talB (Dda3937_00390).
Step 8: D-Erythrose 4-phosphate + D-Xylulose 5-phosphate <=> D-Fructose 6-phosphate + D-Glyceraldehyde 3-phosphate. D-Fructose 6-phosphate + D-Glyceraldehyde 3-phosphate <=> D-Erythrose 4-phosphate + D-Xylulose 5-phosphate (R01067, EC 2.2.1.1). Catalysed by transketolase: Dda3937_04318, Dda3937_00659, Dda3937_01333, Dda3937_01334, tktA.
Step 9: D-Fructose 6-phosphate <=> alpha-D-Glucose 6-phosphate. alpha-D-Glucose 6-phosphate <=> D-Fructose 6-phosphate (R13199, EC 5.3.1.9). Catalysed by glucose-6-phosphate isomerase: pgi (Dda3937_02136).
Step 10: alpha-D-Glucose 6-phosphate <=> beta-D-Glucose 6-phosphate (R02739, EC 5.3.1.9). Catalysed by glucose-6-phosphate isomerase: pgi.

Formaldehyde assimilation, ribulose monophosphate pathway (module M00345, partly present):
Step 1: D-Ribulose 5-phosphate + Formaldehyde <=> D-arabino-Hex-3-ulose 6-phosphate. Reaction R05338. No gene is listed for this step.
Step 2: D-arabino-Hex-3-ulose 6-phosphate <=> D-Fructose 6-phosphate. Reaction R05339. No gene is listed for this step.
Step 3: D-Fructose 6-phosphate => D-Fructose 1,6-bisphosphate. ATP + D-Fructose 6-phosphate <=> ADP + D-Fructose 1,6-bisphosphate (R00756, EC 2.7.1.11). Catalysed by 6-phosphofructokinase 1: pfkA (Dda3937_03867).
Step 4: D-Fructose 1,6-bisphosphate <=> D-Glyceraldehyde 3-phosphate. D-Fructose 1,6-bisphosphate <=> Glycerone phosphate + D-Glyceraldehyde 3-phosphate (R01068, EC 4.1.2.13). Catalysed by fructose-bisphosphate aldolase, class II: fbaA (Dda3937_00413).

Further reactions:
2-Dehydro-3-deoxy-6-phospho-D-gluconate <=> D-Glyceraldehyde 3-phosphate + Pyruvate (R05605, EC 4.1.2.14). Catalysed by 2-dehydro-3-deoxyphosphogluconate aldolase / (4S)-4-hydroxy-2-oxoglutarate aldolase: kdgA (Dda3937_03573).
D-Ribose 5-phosphate <=> 5-Phospho-alpha-D-ribose 1-diphosphate. ATP + D-Ribose 5-phosphate <=> AMP + 5-Phospho-alpha-D-ribose 1-diphosphate (R01049, EC 2.7.6.1). Catalysed by ribose-phosphate pyrophosphokinase: prsA (Dda3937_00034).
2-Dehydro-3-deoxy-D-gluconate => 2-Dehydro-3-deoxy-6-phospho-D-gluconate. ATP + 2-Dehydro-3-deoxy-D-gluconate <=> ADP + 2-Dehydro-3-deoxy-6-phospho-D-gluconate (R01541, EC 2.7.1.45). Catalysed by 2-dehydro-3-deoxygluconokinase: kdgK (Dda3937_02001).
D-Fructose 1,6-bisphosphate => D-Fructose 6-phosphate. D-Fructose 1,6-bisphosphate + H2O <=> D-Fructose 6-phosphate + Orthophosphate (R00762, EC 3.1.3.11). Catalysed by fructose-1,6-bisphosphatase II: glpX (Dda3937_03875); fructose-1,6-bisphosphatase I: fbp (Dda3937_00427).
alpha-D-Glucose 6-phosphate <=> beta-D-Fructose 6-phosphate (R02740, EC 5.3.1.9). Catalysed by glucose-6-phosphate isomerase: pgi.
D-Gluconic acid => 6-Phospho-D-gluconate. ATP + D-Gluconic acid <=> ADP + 6-Phospho-D-gluconate (R01737, EC 2.7.1.12). Catalysed by gluconokinase: gntK (Dda3937_00323).
D-Gluconic acid <=> 2-Keto-D-gluconic acid. D-Gluconic acid + NADP+ <=> 2-Keto-D-gluconic acid + NADPH + H+ (R01739, EC 1.1.1.215). Catalysed by glyoxylate/hydroxypyruvate/2-ketogluconate reductase: tkrA (Dda3937_01015).
D-Ribose <=> D-Ribose 5-phosphate. ATP + D-Ribose <=> ADP + D-Ribose 5-phosphate (R01051, EC 2.7.1.15). Catalysed by ribokinase: rbsK (Dda3937_02359).
alpha-D-Ribose 1-phosphate <=> D-Ribose 5-phosphate (R01057, EC 5.4.2.2, 5.4.2.7). Catalysed by phosphoglucomutase: pgm (Dda3937_01555); phosphopentomutase: deoB (Dda3937_02326).
2-Deoxy-D-ribose 1-phosphate <=> 2-Deoxy-D-ribose 5-phosphate (R02749, EC 5.4.2.7). Catalysed by phosphopentomutase: deoB.
2-Deoxy-D-ribose 5-phosphate <=> D-Glyceraldehyde 3-phosphate. 2-Deoxy-D-ribose 5-phosphate <=> D-Glyceraldehyde 3-phosphate + Acetaldehyde (R01066, EC 4.1.2.4). Catalysed by deoxyribose-phosphate aldolase: deoC (Dda3937_02328).
Deoxyribose <=> 2-Deoxy-D-ribose 5-phosphate. 2-Deoxy-D-ribose 5-phosphate + ADP <=> Deoxyribose + ATP (R02750, EC 2.7.1.15). Catalysed by ribokinase: rbsK.
D-Ribose 1,5-bisphosphate => 5-Phospho-alpha-D-ribose 1-diphosphate. D-Ribose 1,5-bisphosphate + ATP <=> 5-Phospho-alpha-D-ribose 1-diphosphate + ADP (R06836, EC 2.7.4.23). Catalysed by ribose 1,5-bisphosphokinase: phnN (Dda3937_04095).

Modules complete in this genome:
Glucuronate degradation, glucuronate => pyruvate + glyceraldehyde-3P (M00061)
Pentose phosphate pathway (Pentose phosphate cycle) (M00004)
PRPP biosynthesis, ribose-5P => PRPP (M00005)
Pentose phosphate pathway, oxidative phase, glucose-6P => ribulose-5P (M00006)
Pentose phosphate pathway, non-oxidative phase, fructose-6P => ribose-5P (M00007)
Galacturonate degradation, bacteria, galacturonate => pyruvate + glyceraldehyde-3P (M00631)
